Organism: Coffea canephora
Source: MapMan bin assignment (PLAZA 5.0)

Initiation complex (6):
Cc02_g00570, Cc06_g02180, Cc06_g14510, Cc07_g05640, Cc07_g17430, Cc07_g17460

Nucleation complexes (6):
Cc02_g39260, Cc03_g04990, Cc03_g07940, Cc06_g10590, Cc10_g06030, Cc11_g15270

Phagophore expansion (30):
Cc01_g02410, Cc01_g20570, Cc06_g14300, Cc05_g13910, Cc05_g04390, Cc02_g18700, Cc11_g02590, Cc02_g38170, Cc05_g11360, Cc07_g12790, Cc11_g13830, Cc04_g10820, Cc00_g10480, Cc00_g21000, Cc05_g13210, Cc11_g03300, Cc01_g21890, Cc02_g04470, Cc04_g10810, Cc04_g11550, Cc08_g12690, Cc09_g01620, Cc01_g15870, Cc02_g06010, Cc02_g05060,
Cc00_g23640, Cc02_g14720, Cc02_g32430, Cc05_g08130, Cc08_g14060

MapMan bin: Protein homeostasis > autophagy
Identifier: 19.3
Parent bin: Protein homeostasis
Child terms with annotated genes: Protein homeostasis > autophagy > initiation complex (6); Protein homeostasis > autophagy > nucleation complexes (6); Protein homeostasis > autophagy > phagophore expansion (30)
